Pathway: Riboflavin metabolism - Tistrella bauzanensis L16
KEGG pathway tbj00740
Organism: Tistrella bauzanensis L16
Genes are placed on KEGG's reference pathway by orthology. The organism may not use every step.
Only part of this genome's gene assignments is listed here.
Class: Metabolism > Metabolism of cofactors and vitamins

## Reactions
* GTP => 2,5-Diamino-6-(5-phospho-D-ribosylamino)pyrimidin-4(3H)-one. GTP + 4 H2O <=> Formate + 2,5-Diamino-6-(5-phospho-D-ribosylamino)pyrimidin-4(3H)-one + 2 Orthophosphate (R00425, EC 3.5.4.25). Catalysed by 3,4-dihydroxy 2-butanone 4-phosphate synthase / GTP cyclohydrolase II: ribB (P7L64_11985).
* D-Ribulose 5-phosphate => L-3,4-Dihydroxybutan-2-one 4-phosphate. D-Ribulose 5-phosphate <=> L-3,4-Dihydroxybutan-2-one 4-phosphate + Formate (R07281, EC 4.1.99.12). Catalysed by 3,4-dihydroxy 2-butanone 4-phosphate synthase / GTP cyclohydrolase II: ribB.
